Pathway: Glutathione metabolism - Halobacteriovorax marinus
KEGG pathway bmx00480
Organism: Halobacteriovorax marinus (Prokaryotes > Bacteria > Bdellovibrionota > Halobacteriovorax)
Genes are placed on KEGG's reference pathway by orthology. The organism may not use every step.
Class: Metabolism > Metabolism of other amino acids

## Glutathione biosynthesis, glutamate => glutathione (module M00118, complete in this genome)
1) L-Glutamate => gamma-L-Glutamyl-L-cysteine. ATP + L-Glutamate + L-Cysteine <=> ADP + Orthophosphate + gamma-L-Glutamyl-L-cysteine (R00894, EC 6.3.2.2). Catalysed by glutamate---cysteine ligase: gshA (BMS_3010).
2) gamma-L-Glutamyl-L-cysteine => Glutathione. ATP + gamma-L-Glutamyl-L-cysteine + Glycine <=> ADP + Orthophosphate + Glutathione (R00497, EC 6.3.2.3). Catalysed by glutathione synthase: BMS_2662.

## Further reactions
Glutathione => Glutathione disulfide. Hydrogen peroxide + 2 Glutathione <=> Glutathione disulfide + 2 H2O (R00274, EC 1.11.1.9). Catalysed by glutathione peroxidase: gpo (BMS_0720), BMS_1633, BMS_0857.
Glutathione => Cys-Gly + L-Glutamate. Glutathione + H2O <=> Cys-Gly + L-Glutamate (R00494, EC 3.4.19.13). Catalysed by gamma-glutamyltranspeptidase / glutathione hydrolase: ggt (BMS_2383).
Cys-Gly => Glycine + L-Cysteine. Cys-Gly + H2O <=> L-Cysteine + Glycine (R00899, EC 3.4.11.1, 3.4.11.2). Catalysed by leucyl aminopeptidase: BMS_0936, pepA (BMS_2969); aminopeptidase N: pepN (BMS_1212).
Glutathione + L-Amino acid => (5-L-Glutamyl)-L-amino acid + Cys-Gly. Glutathione + L-Amino acid <=> Cys-Gly + (5-L-Glutamyl)-L-amino acid (R01262, EC 2.3.2.2). Catalysed by gamma-glutamyltranspeptidase / glutathione hydrolase: ggt.
RX + Glutathione => R-S-Glutathione. RX + Glutathione <=> Halide + R-S-Glutathione (R03522, EC 2.5.1.18). Catalysed by glutathione S-transferase: BMS_0738, BMS_1178.
R-S-Glutathione => R-S-Cysteinylglycine + L-Glutamate. R-S-Glutathione + H2O <=> R-S-Cysteinylglycine + L-Glutamate (R03916, EC 2.3.2.2). Catalysed by gamma-glutamyltranspeptidase / glutathione hydrolase: ggt.
R-S-Cysteinylglycine => S-Substituted L-cysteine + Glycine. R-S-Cysteinylglycine + H2O <=> S-Substituted L-cysteine + Glycine (R04951, EC 3.4.11.1, 3.4.11.2). Catalysed by leucyl aminopeptidase: BMS_0936, pepA; aminopeptidase N: pepN.
Glutathione => Glutathione disulfide. 2 Glutathione + ROOH <=> Glutathione disulfide + H2O + ROH (R12578, EC 1.11.1.27). Catalysed by glutathione-dependent peroxiredoxin: BMS_1435.
NADP+ => NADPH. Isocitrate + NADP+ <=> 2-Oxoglutarate + CO2 + NADPH + H+ (R00267, EC 1.1.1.42). Catalysed by isocitrate dehydrogenase: icd (BMS_0921).
Putrescine => Spermidine. S-Adenosylmethioninamine + Putrescine <=> 5'-Methylthioadenosine + Spermidine (R01920, EC 2.5.1.16). Catalysed by spermidine synthase: speE (BMS_0856), speE (BMS_2131).
Cadaverine => Aminopropylcadaverine. S-Adenosylmethioninamine + Cadaverine <=> 5'-Methylthioadenosine + Aminopropylcadaverine (R08359, EC 2.5.1.16). Catalysed by spermidine synthase: speE.

## Modules complete in this genome
Glutathione biosynthesis, glutamate => glutathione (M00118)
